Organism: Zea mays
Source: MaizeCyc Gramene table (computationally predicted pathway/genome database)

Reactions in order:
1. D-glucopyranose 6-phosphate => 1D-myo-inositol 3-monophosphate (EC 5.5.1.4)
   enzyme: Inositol-3-phosphate synthase, encoded by GBWI-51680, GBWI-82467, GBWI-82911, GBWI-84691, GBWI-53810, GBWI-48682
2. 1D-myo-inositol 3-monophosphate + H2O => myo-inositol + phosphate (EC 3.1.3.25)
   enzyme: Inositol-phosphate phosphatase, encoded by GBWI-54284, GBWI-72776

Genes (8): GBWI-51680, GBWI-82467, GBWI-82911, GBWI-84691, GBWI-53810, GBWI-48682, GBWI-54284, GBWI-72776

This is the pathway myo-inositol biosynthesis

Identifier: PWY-2301
Pathway class: Cyclitol Biosynthesis
Evidence in the reference record: computational

Summary (from the reference record of this pathway):
Inositol is the generic name for 1,2,3,4,5,6-cyclohexanehexol. Epimerization of the six hydroxyl groups results in nine stereoisomers. myo-Inositol is the physiologically most common tereoisomer and is abundantly (but not universally) distributed throughout much of the biological system. myo-Inositol is an essential polyol in eukaryotes, where its phospholipid derivative phosphatidylinositol (PI) is an important constituent of phospholipid membranes. PI is also cleaved by phospholipase C to generate inositol phosphate (IP) and diacyglycerol, both of which are central cell signalling molecules. In prokaryotes inositol is not as widely spread as in eukaryotes. While it is commonly found in archaebacteria, where its derivatives serve an important role in osmotic protection at high temperatures [PMID 12220406], it is absent (or present in very low amounts) from most eubacteria, with the exception of the Actinomycetales group, which includes the streptomycetes, corynebacteria and mycobacteria. In these organisms a phosphorylated inositol is an intermediate in the synthesis of a major thiol called mycothiol [PMID 11544359]. Mycothiol is important in maintaining the redox balance in the cell, in protection from oxidative stress, and in cysteine storage. In addition, the corynebacteria and mycobacteria produce several cell wall lipoglycans from PI. In these compounds the lipid moieties which are attached to the PI act as anchors in the cell envelope. PI-containing molecules have been shown to be essential for growth of the fast-growing species Mycobacterium smegmatis, as mutants lacking PI synthase are not viable [PMID 10889206]. In most other eubacteria inositol compounds (small soluble molecules or lipids) are undetected or represent very minor components. Earlier work found that various strains of Escherichia coli, Salmonella enterica enterica serovar Typhimurium and Pseudomonas sp. did not contain any PI [PMID 4552305, 844323]. Later work discovered readily measurable amounts of PI and PI synthase in Pseudomonas syringae, Pantoea agglomerans, and Ice+ strains of Escherichia coli (these are strains that promote ice-nucleation) [PMID 1848220]. However, phosphatidylinositol in these Escherichia coli strains represents less than 0.01% of total phospholipid in the cells [PMID 1848220]. In all myo-inositol-producing organisms studied to date myo-inositol is produced via dephosphorylation of L-myo-inositol 1-phosphate, which is generated from glucose 6-phosphate in a rate-limiting step by L-myo-inositol 1-phosphate synthase (MIPS).
